Organism: Clostridium saccharoperbutylacetonicum N1-4(HMT). Proteins placed by automatic annotation (unreviewed entries).

Sub-pathway: L-tryptophan from chorismate
Step 1 of 5: anthranilate synthase (EC 4.1.3.27). Genes: trpE (Cspa_c30490, M1LUQ8)
  chorismate + L-glutamine = anthranilate + pyruvate + L-glutamate + H(+) [RHEA:21732]
Step 2 of 5: anthranilate phosphoribosyltransferase (EC 2.4.2.18). Genes: trpD (Cspa_c30510, M1MZM8)
  N-(5-phospho-beta-D-ribosyl)anthranilate + diphosphate = 5-phospho-alpha-D-ribose 1-diphosphate + anthranilate [RHEA:11768]
Step 3 of 5: phosphoribosylanthranilate isomerase (EC 5.3.1.24). Genes: trpF (Cspa_c30530, M1MFY0)
  N-(5-phospho-beta-D-ribosyl)anthranilate = 1-(2-carboxyphenylamino)-1-deoxy-D-ribulose 5-phosphate [RHEA:21540]
Step 4 of 5: indole-3-glycerol-phosphate synthase (EC 4.1.1.48). Genes: trpC (Cspa_c30520, M1MKL4)
  1-(2-carboxyphenylamino)-1-deoxy-D-ribulose 5-phosphate + H(+) = (1S,2R)-1-C-(indol-3-yl)glycerol 3-phosphate + CO2 + H2O [RHEA:23476]
Step 5 of 5: tryptophan synthase (EC 4.2.1.20). Genes: trpB (Cspa_c30540, M1LUR3), trpA (Cspa_c30550, M1MQ14)
  (1S,2R)-1-C-(indol-3-yl)glycerol 3-phosphate + L-serine = D-glyceraldehyde 3-phosphate + L-tryptophan + H2O [RHEA:10532]

Pathway: L-tryptophan biosynthesis (amino-acid biosynthesis) in Clostridium saccharoperbutylacetonicum N1-4(HMT).
